Pathway: Cytoskeleton in muscle cells - Anolis carolinensis (green anole)
KEGG pathway acs04820
Organism: Anolis carolinensis (green anole) (Eukaryotes > Animals > Reptiles > Squamata)
Genes are placed on KEGG's reference pathway by orthology. The organism may not use every step.
Class: Cellular Processes > Cell motility

[Genes]
  ampd1 (100552392): adenosine monophosphate deaminase 1 [K01490; EC 3.5.4.6]
  ampd3 (100559571): adenosine monophosphate deaminase 3 [K01490; EC 3.5.4.6]
  ampd2 (100563338): adenosine monophosphate deaminase 2 [K01490; EC 3.5.4.6]
  100554397: sodium/potassium-transporting ATPase subunit alpha-2 [K01539; EC 7.2.2.13]
  atp1a2 (100557516): sodium/potassium-transporting ATPase subunit alpha-2 [K01539; EC 7.2.2.13]
  100564542: sodium/potassium-transporting ATPase subunit alpha-1 [K01539; EC 7.2.2.13]
  atp1b3 (100556957): sodium/potassium-transporting ATPase subunit beta [K01540]
  atp1b4 (100557723): sodium/potassium-transporting ATPase subunit beta [K01540]
  atp1b1 (100557885): sodium/potassium-transporting ATPase subunit beta [K01540]
  atp1b2 (100562654): sodium/potassium-transporting ATPase subunit beta [K01540]
  100558960: alpha-enolase [K01689; EC 4.2.1.11]
  eno1 (100564491): alpha-enolase [K01689; EC 4.2.1.11]
  eno2 (100566193): enolase 2 [K01689; EC 4.2.1.11]
  eno3 (100567956): beta-enolase [K01689; EC 4.2.1.11]
  fmn2 (100555318): formin 2 [K02184]
  daam1 (100556655): dishevelled associated activator of morphogenesis 1 [K04512]
  daam2 (100562406): dishevelled associated activator of morphogenesis 2 [K04512]
  thbs3 (100559567): thrombospondin 3 [K04659]
  thbs2 (100563584): thrombospondin 2 [K04659]
  thbs4 (100563715): thrombospondin 4 [K04659]
  comp (100564230): cartilage oligomeric matrix protein [K04659]
  dcn (100561696): decorin [K04660]
  lama1 (100563687): laminin subunit alpha 1 [K05637]
  lama2 (100565785): laminin subunit alpha 2 [K05637]
  actb (100337533): actin beta [K05692]
  actg1 (100564373): actin gamma 1 [K05692]
  100567488: actin, cytoplasmic type 5 [K05692]
  100568076: actin, clone 302 [K05692]
  vcl (100564007): vinculin [K05700]
  fn1 (100563512): fibronectin 1 [K05717]
  itgb1 (100562954): integrin subunit beta 1 [K05719]
  myl1 (100558249): myosin light chain 1 [K05738]
  diaph1 (100562222): diaphanous 1 [K05740]
  diaph2 (100563358): diaphanous 2 [K05741]
  diaph3 (100555400): diaphanous 3 [K05745]
  tnnc1 (100551526): troponin C1, slow skeletal and cardiac type [K05865]
  sptan1 (100565020): spectrin alpha, non-erythrocytic (fodrin) [K06114]
  sptbn5 (100561998): spectrin beta, non-erythrocytic 1/4/5 [K06115]
  sptbn4 (100564596): spectrin beta, non-erythrocytic 1/4/5 [K06115]
  sptbn1 (100568230): spectrin beta, non-erythrocytic 1/4/5 [K06115]
  col1a2 (100559991): collagen type I alpha 2 chain [K06236]
  col1a1 (100565711): collagen type I alpha 1 chain [K06236]
  col4a2 (100552050): collagen type IV alpha 2 chain [K06237]
  col4a6 (100554629): collagen type IV alpha 6 chain [K06237]
  col4a5 (100554823): collagen type IV alpha 5 chain [K06237]
  col4a3 (100564708): collagen type IV alpha 3 chain [K06237]
  col4a4 (100564906): collagen type IV alpha 4 chain [K06237]
  col6a2 (100556168): collagen type VI alpha 2 chain [K06238]
  col6a1 (100558915): collagen type VI alpha 1 chain [K06238]
  col6a3 (100559509): collagen type VI alpha 3 chain [K06238]
  col6a6 (100561835): collagen alpha-6(VI) chain [K06238]
  100562030: collagen alpha-6(VI) chain [K06238]
  103279150: collagen alpha-6(VI) chain [K06238]
  agrn (100560607): agrin [K06254]
  sdc1 (100558058): syndecan 1 [K06257]
  dag1 (100565815): dystroglycan 1 [K06265]
  tln2 (100553810): talin-2 [K06271]
  tln1 (100557454): talin 1 [K06271]
  zyx (100566442): zyxin [K06273]
  itga2b (100557235): integrin subunit alpha 2b [K06476]
  itga1 (100564502): integrin alpha-1 [K06480]
  itga2 (100564306): integrin subunit alpha 2 [K06481]
  itga3 (100553975): integrin subunit alpha 3 [K06482]
  itga4 (100552809): integrin subunit alpha 4 [K06483]
  itga5 (100566243): integrin subunit alpha 5 [K06484]
  itga6 (100555687): integrin subunit alpha 6 [K06485]
  itgav (100567819): integrin subunit alpha V [K06487]
  itgb3 (100560980): integrin subunit beta 3 [K06493]
  itgb4 (100556105): integrin subunit beta 4 [K06525]
  itga7 (100552402): integrin subunit alpha 7 [K06583]
  itga8 (100554689): integrin subunit alpha 8 [K06584]
  itga9 (100556197): integrin subunit alpha 9 [K06585]
  itgb5 (100557339): integrin subunit beta 5 [K06588]
  itgb6 (100562379): integrin subunit beta 6 [K06589]
  itgb7 (100566599): integrin subunit beta 7 [K06590]
  itgb8 (100566496): integrin subunit beta 8 [K06591]
  vcan (100561219): versican core protein [K06793]
  fbn1 (100556865): fibrillin 1 [K06825]
  nid2 (100552748): nidogen 2 [K06826]
  nid1 (100557074): nidogen 1 [K06826]
  dsg2 (100565052): desmoglein 2 [K07597]
  100565442: desmocollin-2 [K07601]
  103279493: desmocollin-1 [K07601]
  vim (100562488): vimentin [K07606]
  des (100560815): desmin [K07610]
  lmnb1 (100552506): lamin B1 [K07611]
  bgn (100552113): biglycan [K08118]
  col9a3 (100554037): collagen type IX alpha 3 chain [K08131]
  col9a2 (100565206): collagen type IX alpha 2 chain [K08131]
  col9a1 (100567245): collagen type IX alpha 1 chain [K08131]
  capn3 (100559629): calpain 3 [K08573; EC 3.4.22.54]
  ank2 (100561446): ankyrin-2 [K09255]
  ank3 (100554052): ankyrin-3 [K09259]
  tpm3 (100555890): tropomyosin 3 [K09290]
  csrp1 (100565898): cysteine and glycine rich protein 1 [K09377]
  csrp3 (100566206): cysteine and glycine rich protein 3 [K09377]
  csrp2 (100566876): cysteine and glycine rich protein 2 [K09377]
  jup (100564925): junction plakoglobin [K10056]
  myl2 (100566191): myosin regulatory light chain 2 [K10351]
  myh10 (100552510): myosin heavy chain 10 [K10352]
  myh11 (100553074): myosin heavy chain 11 [K10352]
  myh9 (100555799): myosin heavy chain 9 [K10352]
  acta1 (100566789): actin, alpha skeletal muscle [K10354]
  100554186: F-actin-capping protein subunit alpha-2-like [K10364]
  capza3 (100556192): capping actin protein of muscle Z-line alpha subunit 3 [K10364]
  capza1 (100557167): capping actin protein of muscle Z-line alpha subunit 1 [K10364]
  capza2 (100561830): capping actin protein of muscle Z-line alpha subunit 2 [K10364]
  dmd (100557883): dystrophin [K10366]
  tmod4 (100553606): tropomodulin [K10370]
  tmod2 (100564810): tropomodulin [K10370]
  tmod3 (100565008): tropomodulin [K10370]
  tmod1 (100565850): tropomodulin [K10370]
  tmod1 (100565929): tropomodulin [K10370]
  tnni1 (100565698): troponin I, slow skeletal muscle [K10371]
  tnnt1 (100558563): troponin T, slow skeletal muscle [K10372]
  tpm1 (100555770): tropomyosin alpha-1 chain [K10373]
  103282363: tropomyosin alpha-1 chain [K10373]
  tpm4 (100567759): tropomyosin 4 [K10375]
  dsp (100556454): desmoplakin [K10381]
  100553347: plectin [K10388]
  103282662: tripartite motif-containing protein 54 [K10653]
  trim55 (100553310): tripartite motif-containing protein 55 [K10654]
  100557756: tripartite motif-containing protein 55 [K10654]
  trim63 (100568200): tripartite motif-containing protein 63 [K10655; EC 2.3.2.27]
  tnnc2 (103282077): troponin C2, fast skeletal type [K12042]
  tnni2 (100566786): troponin I, fast skeletal muscle [K12043]
  tnni3 (100564471): troponin I, cardiac muscle [K12044]
  tnnt2 (100553772): troponin T, cardiac muscle [K12045]
  tnnt3 (100566207): troponin T, fast skeletal muscle [K12046]
  actc1 (100560364): actin, alpha, cardiac muscle 1 [K12314]
  100564866: actin, alpha skeletal muscle B [K12314]
  100566451: actin, alpha cardiac muscle 1 [K12314]
  actg2 (100553537): actin, gamma 2, smooth muscle, enteric [K12315]
  mybpc1 (100560974): myosin-binding protein C, slow-type [K12557]
  mybpc2 (100558218): myosin-binding protein C, fast-type [K12558]
  sgcd (100553721): delta-sarcoglycan [K12563]
  sgcg (100561756): gamma-sarcoglycan [K12564]
  sgca (100565318): alpha-sarcoglycan [K12565]
  sgcb (100564805): beta-sarcoglycan [K12566]
  ttn (100560476): titin [K12567; EC 2.7.11.1]
  mybpc3 (100554792): myosin-binding protein C, cardiac-type [K12568]
  emd (100554215): emerin [K12569]
  lmna (100553155): lamin A/C [K12641]
  pkp2 (100565701): plakophilin 2 [K12642]
  myl3 (100557845): myosin light chain 3 [K12749]
  myl4 (100558684): myosin light chain 4 [K12750]
  myl5 (100560522): myosin regulatory light chain 5 [K12753]
  myl7 (100567011): myosin regulatory light chain 7 [K12754]
  myl9 (100567783): myosin light chain 9 [K12755]
  myl11 (100559161): myosin light chain, phosphorylatable, fast skeletal muscle [K12758]
  fhl1 (100555694): four and a half LIM domains 1 [K14365]
  fhl2 (100557288): four and a half LIM domains 2 [K14380]
  sdc3 (100560009): syndecan 3 [K16337]
  sdc4 (100555069): syndecan-4 [K16338]
  thbs1 (100552734): thrombospondin 1 [K16857]
  fbln2 (100554050): fibulin 2 [K17307]
  fbln1 (100555664): fibulin 1 [K17307]
  obscn (100566306): obscurin, cytoskeletal calmodulin and titin-interacting RhoGEF [K17531; EC 2.7.11.1]
  myh7 (100567487): myosin heavy chain 6/7 [K17751]
  100567683: myosin heavy chain 6/7 [K17751]
  neb (100563097): nebulin [K18267]
  syne1 (100552802): nesprin-1 [K19326]
  syne2 (100554331): nesprin-2 [K19346]
  100552827: SUN domain-containing protein 1/2 [K19347]
  sun2 (100554232): SUN domain-containing protein 1/2 [K19347]
  sun1 (100560398): SUN domain-containing protein 1/2 [K19347]
  lbr (100555974): Delta14-sterol reductase (lamin-B receptor) [K19532; EC 1.3.1.70]
  col3a1 (100556853): collagen type III alpha [K19720]
  col11a1 (100557025): collagen type V/XI/XXIV/XXVII, alpha [K19721]
  col5a2 (100557047): collagen type V/XI/XXIV/XXVII, alpha [K19721]
  col11a2 (100557792): collagen type V/XI/XXIV/XXVII, alpha [K19721]
  col5a3 (100558095): collagen type V/XI/XXIV/XXVII, alpha [K19721]
  col5a3 (100561188): collagen type V/XI/XXIV/XXVII, alpha [K19721]
  col5a1 (100561308): collagen type V/XI/XXIV/XXVII, alpha [K19721]
  100564731: collagen type V/XI/XXIV/XXVII, alpha [K19721]
  col27a1 (100567285): collagen type V/XI/XXIV/XXVII, alpha [K19721]
  103278657: collagen type V/XI/XXIV/XXVII, alpha [K19721]
  col24a1 (103280335): collagen type V/XI/XXIV/XXVII, alpha [K19721]
  103282509: collagen type V/XI/XXIV/XXVII, alpha [K19721]
  pdlim5 (100552922): PDZ and LIM domain 5 [K19867]
  pdlim7 (100555326): PDZ and LIM domain 7 [K19867]
  100559874: LIM domain-binding protein 3-like [K19867]
  ldb3 (100560271): LIM domain-binding protein 3 [K19867]
  myot (100559517): myotilin [K19875]
  tcap (100559670): titin-cap [K19879]
  actn3 (100556084): actinin alpha 3 [K21073]
  actn2 (100556098): actinin alpha 2 [K21073]
  ankrd1 (100564458): ankyrin repeat domain 1 [K21433]
  ankrd2 (100567126): ankyrin repeat domain 2 [K21434]
  ankrd23 (100564545): ankyrin repeat domain 23 [K21438]
  syne3 (100564492): nesprin-3 [K21761]
  mypn (100564401): myopalladin [K22028]
  lmod1 (100561761): leiomodin [K22030]
  lmod2 (100564521): leiomodin [K22030]
  lmod3 (100566155): leiomodin [K22030]
  sspn (100565047): sarcospan [K22194]
  100554007: fibrillin 2/3 [K23342]
  fbn2 (100555649): fibrillin 2/3 [K23342]
  pdlim3 (100561175): PDZ and LIM domain 3 [K23353]
  pdlim1 (100566508): PDZ and LIM domain 1 [K23353]
  pdlim4 (100567250): PDZ and LIM domain 4 [K23353]
  pdlim2 (103280612): PDZ and LIM domain 2 [K23353]
  sptbn2 (100564031): spectrin beta, non-erythrocytic 2 [K23932]
  fmnl3 (100558659): formic-like protein [K23957]
  fmnl2 (100558887): formic-like protein [K23957]
  fmnl1 (100560388): formic-like protein [K23957]
  snta1 (100565574): alpha-syntrophin [K24063]
  sntb2 (100560155): beta-syntrophin [K24064]
  sntb1 (100566820): beta-syntrophin [K24064]
  synpo2 (100567593): synaptopodin 2 [K24066]
  100555394: myosin-1B [K24220]
  myh7b (100564983): myosin heavy chain 7B [K24220]
  fhl3 (100553530): four and a half LIM domains 3 [K24414]
  nrap (100561114): nebulin related anchoring protein [K24421]
  mybph (100556119): myosin binding protein H [K24494]
  myom3 (100563435): myomesin 3 [K24495]
  myom2 (100564167): myomesin 2 [K24495]
  myom1 (100565825): myomesin 1 [K24495]
  nebl (100551611): nebulette [K25865]
  dtna (100561061): dystrobrevin alpha [K26998]
  sgce (100560386): epsilon-sarcoglycan [K27061]
  sgcz (100566748): zeta-sarcoglycan [K27062]
  xirp2 (100559876): xin actin-binding repeat-containing protein [K27381]
  xirp1 (100560977): xin actin-binding repeat-containing protein [K27381]
  ckm (100562721): creatine kinase M-type [K27382; EC 2.7.3.2]
  flnc (100555896): filamin-C [K27393]
  100559302: filamin-C [K27393]
  tmem43 (100561553): transmembrane protein 43 [K27488]
